# alpha-Linolenic acid metabolism - Aurantimicrobium sp. MWH-Uga1
KEGG pathway auw00592
Organism: Aurantimicrobium sp. MWH-Uga1 (Prokaryotes > Bacteria > Actinomycetota > Aurantimicrobium)
Projected from a reference pathway through KEGG orthologs, so not all of it need apply to this organism.
Class: Metabolism > Lipid metabolism

[Reactions]
* OPC8-CoA => trans-2-Enoyl-OPC8-CoA. OPC8-CoA + FAD <=> trans-2-Enoyl-OPC8-CoA + FADH2 (R07888, EC 1.3.3.6). Catalysed by acyl-CoA oxidase: fadE (AURUGA1_00085).
* 3-Oxo-OPC8-CoA => OPC6-CoA. OPC6-CoA + Acetyl-CoA <=> CoA + 3-Oxo-OPC8-CoA (R07891, EC 2.3.1.16). Catalysed by acetyl-CoA acyltransferase: paaJ (AURUGA1_00901).
* OPC6-CoA => trans-2-Enoyl-OPC6-CoA. OPC6-CoA + FAD <=> trans-2-Enoyl-OPC6-CoA + FADH2 (R07892, EC 1.3.3.6). Catalysed by acyl-CoA oxidase: fadE.
* 3-Oxo-OPC6-CoA => OPC4-CoA. OPC4-CoA + Acetyl-CoA <=> CoA + 3-Oxo-OPC6-CoA (R07895, EC 2.3.1.16). Catalysed by acetyl-CoA acyltransferase: paaJ.
* OPC4-CoA => trans-2-Enoyl-OPC4-CoA. OPC4-CoA + FAD <=> trans-2-Enoyl-OPC4-CoA + FADH2 (R07896, EC 1.3.3.6). Catalysed by acyl-CoA oxidase: fadE.
* 3-Oxo-OPC4-CoA => (+)-7-Isojasmonic acid CoA. (+)-7-Isojasmonic acid CoA + Acetyl-CoA <=> CoA + 3-Oxo-OPC4-CoA (R07899, EC 2.3.1.16). Catalysed by acetyl-CoA acyltransferase: paaJ.
